Methylglyoxal degradation in Meridianimarinicoccus aquatilis

Class: Secondary metabolite metabolism. Proteins placed by automatic annotation (unreviewed entries).

Sub-pathway: (R)-lactate from methylglyoxal
Step 2 of 2: hydroxyacylglutathione hydrolase (EC 3.1.2.6). Genes: gloB (E2L05_00355, A0A4R6B3Z0)
  an S-(2-hydroxyacyl)glutathione + H2O = a 2-hydroxy carboxylate + glutathione + H(+) [RHEA:21864]
